Amino Acid Metabolism in Microbulbifer thermotolerans DAU221
Subsystem of EMBL GEMs Microbulbifer thermotolerans DAU221, a genome-scale metabolic model of Microbulbifer thermotolerans DAU221. It holds 5 reactions and 6 genes.
The model file names no subsystems; reactions are grouped by the subsystem or pathway that their identifiers have in BiGG, VMH, KEGG or MetaCyc, so a group may be only a fragment of its pathway.

1. L-alanine dehydrogenase, EC 1.4.1.1
   L-Alanine + H2O + NAD+ => H+ + NADH + Ammonium + Pyruvate  (cytosol)
   Genes: ald

2. Carboxyspermidine dehydrogenase, EC 1.5.1.43
   L-Aspartate 4-semialdehyde + H+ + NADPH + Putrescine => H2O + NADP+ + Carboxyspermidine  (cytosol)
   Genes: A3224_RS01455

3. Carboxynorspermidine decarboxylase, EC 4.1.1.96
   H+ + Carboxyspermidine => CO2 + Spermidine  (cytosol)
   Genes: nspC

4. Ornithine transacetylase, EC 2.3.1.35
   N2-Acetyl-L-ornithine + L-Glutamate <=> N-Acetyl-L-glutamate + Ornithine  (cytosol)
   Genes: argJ or A3224_RS13790

5. Phosphoserine:homoserine phosphotransferase
   L-Homoserine + O-Phospho-L-serine => O-Phospho-L-homoserine + L-Serine  (cytosol)
   Genes: yrfG